GMP biosynthesis in Leptospira gomenensis

Class: Purine metabolism. Proteins placed by automatic annotation (unreviewed entries).

Other members. Genes: EHQ17_05745 (A0A5F1Z0Z8)
